Organism: Sorghum bicolor
Source: SorghumBicolorCyc table of 20230103 (computationally predicted pathway/genome database)

Reactions in order:
1. L-tyrosine + 2-oxoglutarate <=> 3-(4-hydroxyphenyl)pyruvate + L-glutamate (EC 2.6.1.1, 2.6.1.57, 2.6.1.5, 2.6.1.27)
   enzyme: tyrosine aminotransferase, encoded by Sobic.003G045600, Sobic.005G200300

Genes (2): Sobic.003G045600, Sobic.005G200300

Pathway name: 4-hydroxyphenylpyruvate biosynthesis

Identifier: PWY-5886
Synonyms: 4-hydroxyphenylpyruvic acid biosynthesis
Pathway class: Aromatic Compound Biosynthesis
Part of: superpathway of plastoquinol biosynthesis
Evidence in the reference record: computational

Summary (from the reference record of this pathway):
The conversion of L-tyrosine to 3-(4-hydroxyphenyl)pyruvate by an aminotransferase is a common reaction, found in most organisms. In some organisms it is part of degradative pathways (as in L-tyrosine degradation I) while in others it is part of biosynthetic pathways (as in plastoquinol-9 biosynthesis I). 3-(4-hydroxyphenyl)pyruvate is an central precursor, which is used for the synthesis of primary metabolites such as plastoquinone-9 and vitamin E, both important quinones found in all oxygenic photosynthetic organisms, as well as secondary metabolites, such as rosmarinate.
